# Cellular respiration > tricarboxylic acid cycle > succinyl-CoA ligase heterodimer > subunit alpha

Organism: Sorghum bicolor
Source: MapMan bin assignment (PLAZA 5.0)

Genes assigned to this bin (1):
- LOC8066942 (succinate--CoA ligase [ADP-forming] subunit alpha, mitochondrial)

Identifier: 2.3.5.1
Parent bin: Cellular respiration > tricarboxylic acid cycle > succinyl-CoA ligase heterodimer
